Lysine degradation - Proteiniclasticum sp. QWL-01
KEGG pathway proq00310
Organism: Proteiniclasticum sp. QWL-01 (Prokaryotes > Bacteria > Clostridia > Proteiniclasticum)
Derived from the reference map by orthology, which does not show that the pathway is active here.
Only part of this genome's gene assignments is listed here.
Class: Metabolism > Amino acid metabolism

[Reactions]
Acetoacetyl-CoA => Acetyl-CoA. 2 Acetyl-CoA <=> CoA + Acetoacetyl-CoA (R00238, EC 2.3.1.9). Catalysed by acetyl-CoA C-acetyltransferase: P6M73_04555.
Enzyme N6-(dihydrolipoyl)lysine => Enzyme N6-(lipoyl)lysine. Enzyme N6-(dihydrolipoyl)lysine + NAD+ <=> Enzyme N6-(lipoyl)lysine + NADH + H+ (R07618, EC 1.8.1.4). Catalysed by dihydrolipoyl dehydrogenase: lpdA (P6M73_11645).
L-Lysine <=> (3S)-3,6-Diaminohexanoate (R00461, EC 5.4.3.2). Catalysed by lysine 2,3-aminomutase: ablA (P6M73_04610).
(3S)-3,6-Diaminohexanoate <=> (3S,5S)-3,5-Diaminohexanoate (R03275, EC 5.4.3.3). Catalysed by beta-lysine 5,6-aminomutase beta subunit: P6M73_04630.
(3S,5S)-3,5-Diaminohexanoate <=> (S)-5-Amino-3-oxohexanoic acid. (3S,5S)-3,5-Diaminohexanoate + H2O + NAD+ <=> (S)-5-Amino-3-oxohexanoic acid + Ammonia + NADH + H+ (R03349, EC 1.4.1.11). Catalysed by L-erythro-3,5-diaminohexanoate dehydrogenase: P6M73_04605.
Acetoacetate + Butanoyl-CoA => Acetoacetyl-CoA. Butanoyl-CoA + Acetoacetate <=> Butanoic acid + Acetoacetyl-CoA (R01365, EC 2.8.3.9). Catalysed by acetate CoA/acetoacetate CoA-transferase alpha subunit: P6M73_04575; acetate CoA/acetoacetate CoA-transferase beta subunit: P6M73_04580.
D-Lysine <=> (2R,5S)-2,5-Diaminohexanoate (R02852, EC 5.4.3.3). Catalysed by beta-lysine 5,6-aminomutase beta subunit: P6M73_04630.
(2R,5S)-2,5-Diaminohexanoate <=> 2-Amino-5-oxohexanoate. (2R,5S)-2,5-Diaminohexanoate + H2O + NAD+ <=> 2-Amino-5-oxohexanoate + Ammonia + NADH + H+ (R04687, EC 1.4.1.12). Catalysed by 2,4-diaminopentanoate dehydrogenase: ord (P6M73_15860).
(2R,5S)-2,5-Diaminohexanoate <=> 2-Amino-5-oxohexanoate. (2R,5S)-2,5-Diaminohexanoate + H2O + NADP+ <=> 2-Amino-5-oxohexanoate + Ammonia + NADPH + H+ (R04688, EC 1.4.1.12). Catalysed by 2,4-diaminopentanoate dehydrogenase: ord.
4-Trimethylammoniobutanal => 4-Trimethylammoniobutanoate. 4-Trimethylammoniobutanal + NAD+ + H2O <=> 4-Trimethylammoniobutanoate + NADH + H+ (R03283, EC 1.2.1.3). Catalysed by aldehyde dehydrogenase (NAD+): P6M73_10100.
